Lysine degradation - Aquimarina muelleri
KEGG pathway amue00310
Organism: Aquimarina muelleri (Prokaryotes > Bacteria > Bacteroidota > Aquimarina)
Derived from the reference map by orthology, which does not show that the pathway is active here.
Only part of this genome's gene assignments is listed here.
Class: Metabolism > Amino acid metabolism

## Reactions
  Crotonoyl-CoA => (S)-3-Hydroxybutanoyl-CoA. (S)-3-Hydroxybutanoyl-CoA <=> Crotonoyl-CoA + H2O (R03026, EC 4.2.1.17). Catalysed by enoyl-CoA hydratase: ACSTS3_05660.
  L-2-Aminoadipate 6-semialdehyde <=> L-2-Aminoadipate (R13037). Catalysed by L-aminoadipate-semialdehyde dehydrogenase: amaB (ACSTS3_17260).
  Enzyme N6-(dihydrolipoyl)lysine => Enzyme N6-(lipoyl)lysine. Enzyme N6-(dihydrolipoyl)lysine + NAD+ <=> Enzyme N6-(lipoyl)lysine + NADH + H+ (R07618, EC 1.8.1.4). Catalysed by dihydrolipoyl dehydrogenase: lpdA (ACSTS3_03370), lpdA (ACSTS3_05915).
